GMP biosynthesis in Aliidiomarina sanyensis

Class: Purine metabolism. Proteins placed by automatic annotation (unreviewed entries).

Sub-pathway: GMP from XMP (L-Gln route)
Step 1 of 1: GMP synthase (glutamine-hydrolyzing) (EC 6.3.5.2). Genes: guaA (CWE11_07050, A0A432WGB8)
  XMP + L-glutamine + ATP + H2O = GMP + L-glutamate + AMP + diphosphate + 2 H(+) [RHEA:11680]
